Protein ubiquitination in Araneus ventricosus

Class: Protein modification. Proteins placed by automatic annotation (unreviewed entries).

Other members. Genes: dtx1 (AVEN_72952_1, A0A4Y2A4L7), Nedd4 (AVEN_53426_1, A0A4Y2AAN8), klhl3_0 (AVEN_42849_1, A0A4Y2AGF1), mib1_1 (AVEN_240700_1, A0A4Y2APA0), Trip12_1 (AVEN_252440_1, A0A4Y2AQN7), Trip12_1 (AVEN_252440_2, A0A4Y2ATF8), AVEN_196426_2 (A0A4Y2AU92), AVEN_196426_1 (A0A4Y2AUT5), Klhl10_13 (AVEN_141680_1, A0A4Y2BEC6), KLHL10_5 (AVEN_174765_1, A0A4Y2BLC8), Dcaf1 (AVEN_207780_1, A0A4Y2BX21), Rnf41_3 (AVEN_254104_1, A0A4Y2BYB7), rnf41 (AVEN_170453_1, A0A4Y2C149), HECTD1_0 (AVEN_179189_1, A0A4Y2C7D1), HECTD1_1 (AVEN_179185_1, A0A4Y2C910), Ufd4 (AVEN_179194_1, A0A4Y2C921), sconC (AVEN_35593_1, A0A4Y2CJ02), Fsn_1 (AVEN_232413_2, A0A4Y2CU34), Fsn_1 (AVEN_232413_1, A0A4Y2CUC9), AVEN_90140_1 (A0A4Y2D0A2), Bre1_1 (AVEN_228506_1, A0A4Y2D906), Bre1_1 (AVEN_228506_2, A0A4Y2D9A1), AVEN_162424_1 (A0A4Y2DNZ6), MIB2_1 (AVEN_224092_1, A0A4Y2DVQ9), UHRF1 (AVEN_196646_1, A0A4Y2E3U4), CRBN_1 (AVEN_87266_1, A0A4Y2EB07), HECW1 (AVEN_20583_1, A0A4Y2EGM3), Cbl (AVEN_97883_1, A0A4Y2F2P8), PRPF19 (AVEN_97586_1, A0A4Y2F481), Prpf19_0 (AVEN_97588_1, A0A4Y2F740), Keap1 (AVEN_212878_1, A0A4Y2F7F9), DDB1 (AVEN_228682_1, A0A4Y2FAQ5), DCAF13 (AVEN_44535_1, A0A4Y2FDI3), MIB2_2 (AVEN_225709_1, A0A4Y2FQQ1), skp1_0 (AVEN_49268_1, A0A4Y2FRY0), Ubr3_4 (AVEN_209824_5, A0A4Y2FZ25), Ubr3_4 (AVEN_209824_1, A0A4Y2G072), Ubr3_4 (AVEN_209824_4, A0A4Y2G231), Ubr3_4 (AVEN_209824_3, A0A4Y2G4B8), FBXO25 (AVEN_90792_1, A0A4Y2GBS8), DTX4 (AVEN_225934_1, A0A4Y2GPK9), SYVN1 (AVEN_174544_1, A0A4Y2GWT3), smurf2 (AVEN_245572_1, A0A4Y2H4D1), Klhl17_8 (AVEN_148269_1, A0A4Y2HK14), Herc2 (AVEN_101760_1, A0A4Y2HR24), KLHL18_0 (AVEN_5977_1, A0A4Y2HZD2), KLHL3_2 (AVEN_108208_1, A0A4Y2I2U6), UBR2 (AVEN_4362_1, A0A4Y2IND3), UBE4A (AVEN_87032_1, A0A4Y2IS27), KLHL26 (AVEN_73155_1, A0A4Y2J0C6), mylipa (AVEN_210426_1, A0A4Y2J1U7), skp1_4 (AVEN_213776_1, A0A4Y2JC80), sh3rf1 (AVEN_198226_1, A0A4Y2JK85), AVEN_15699_1 (A0A4Y2JP48), Ltn1 (AVEN_186750_1, A0A4Y2K4J8), AVEN_128817_1 (A0A4Y2K6U1), Anapc4_0 (AVEN_58186_1, A0A4Y2K9M2), Uba1_3 (AVEN_93116_1, A0A4Y2KBH0), KLHL10_4 (AVEN_192560_1, A0A4Y2L1L6), kel (AVEN_116447_1, A0A4Y2L274), KLHL3_0 (AVEN_267220_1, A0A4Y2L3J7), KLHL3_6 (AVEN_267217_1, A0A4Y2L5E3), CBLL1 (AVEN_188569_1, A0A4Y2L6T6), KLHL10_3 (AVEN_206981_1, A0A4Y2LLB2), KLHL17_4 (AVEN_210182_1, A0A4Y2LQA6), MIB1 (AVEN_95737_1, A0A4Y2LV21), AVEN_10085_1 (A0A4Y2M640), Rad18 (AVEN_197842_1, A0A4Y2M7W6), KLHL8 (AVEN_55031_1, A0A4Y2MH30), ltn1 (AVEN_107618_1, A0A4Y2P3M0), Su(dx)_1 (AVEN_108045_1, A0A4Y2PD78), Klhl10_0 (AVEN_216169_1, A0A4Y2PEC6), Klhl10_3 (AVEN_135547_1, A0A4Y2PKH0), rnf2-a (AVEN_275720_1, A0A4Y2PMP3), klhl20_0 (AVEN_176977_1, A0A4Y2PUE0), Prkn (AVEN_198231_1, A0A4Y2PVH5), trip12_1 (AVEN_192427_1, A0A4Y2Q6C6), RNF185 (AVEN_132123_1, A0A4Y2Q9M0), trip12_3 (AVEN_130741_1, A0A4Y2QA76), RNF146 (AVEN_75092_1, A0A4Y2QL18), skp1_3 (AVEN_212597_1, A0A4Y2R415), SIAH1_3 (AVEN_166294_1, A0A4Y2RGG1), KLHL17_12 (AVEN_45074_1, A0A4Y2RPW5), KLHL17_8 (AVEN_22727_1, A0A4Y2RQ40), Su(dx)_0 (AVEN_214309_1, A0A4Y2S2A1), Su(dx)_5 (AVEN_27747_1, A0A4Y2S362), Klhl17_5 (AVEN_175075_1, A0A4Y2S7K8), Uba1_4 (AVEN_150445_1, A0A4Y2S963), Uba1_1 (AVEN_143891_1, A0A4Y2S9Q1), skp1_1 (AVEN_44992_1, A0A4Y2S9R2), KLHL17_0 (AVEN_126793_1, A0A4Y2SA05), KLHL17_14 (AVEN_261365_1, A0A4Y2SJ13), Uba1_2 (AVEN_86770_1, A0A4Y2SRN8), Uba1_5 (AVEN_164175_1, A0A4Y2SSF2), Rnf41_0 (AVEN_105527_1, A0A4Y2T3Y0), AVEN_222946_1 (A0A4Y2U282), siah2l (AVEN_137294_1, A0A4Y2U5A9), skp1_2 (AVEN_23544_1, A0A4Y2UFP7), Hectd1_2 (AVEN_132956_1, A0A4Y2VBH7), Hectd1_0 (AVEN_176128_1, A0A4Y2VBJ1), Uba1_6 (AVEN_29794_1, A0A4Y2VC41), mib1_0 (AVEN_233407_1, A0A4Y2VEP4), UBR3 (AVEN_72200_1, A0A4Y2VHF8), Klhl10_14 (AVEN_135949_1, A0A4Y2VKU9), Prpf19_1 (AVEN_159141_1, A0A4Y2VYF5), AVEN_22846_1 (A0A4Y2WD15)
